A KEGG organism pathway
Organism: Rubrivivax benzoatilyticus (Prokaryotes > Bacteria > Betaproteobacteria > Rubrivivax)
Derived from the reference map by orthology, which does not show that the pathway is active here.

## Reaction sequence 1
1) L-Aspartate => Iminoaspartate. L-Aspartate + Oxygen <=> Iminoaspartate + Hydrogen peroxide (R00481, EC 1.4.3.16). Catalysed by L-aspartate oxidase: RBXJA2T_19606.
2) Iminoaspartate => Quinolinate. Quinolinate + 2 H2O + Orthophosphate <=> Iminoaspartate + Glycerone phosphate (R04292, EC 2.5.1.72). Catalysed by quinolinate synthase: RBXJA2T_19626.
3) Quinolinate => Nicotinate D-ribonucleotide. Nicotinate D-ribonucleotide + Diphosphate + CO2 <=> Quinolinate + 5-Phospho-alpha-D-ribose 1-diphosphate (R03348, EC 2.4.2.19). Catalysed by nicotinate-nucleotide pyrophosphorylase (carboxylating): RBXJA2T_19621.
4) Nicotinate D-ribonucleotide <=> Deamino-NAD+. ATP + Nicotinate D-ribonucleotide <=> Diphosphate + Deamino-NAD+ (R03005, EC 2.7.7.18). Catalysed by nicotinate-nucleotide adenylyltransferase: RBXJA2T_00250.
5) Deamino-NAD+ => NAD+. ATP + Deamino-NAD+ + L-Glutamine + H2O <=> AMP + Diphosphate + NAD+ + L-Glutamate (R00257, EC 6.3.5.1). Catalysed by NAD+ synthase (glutamine-hydrolysing): RBXJA2T_19241.

## Further reactions
- Succinate semialdehyde => Succinate. Succinate semialdehyde + NAD+ + H2O <=> Succinate + NADH + H+ (R00713, EC 1.2.1.16). Catalysed by succinate-semialdehyde dehydrogenase / glutarate-semialdehyde dehydrogenase: RBXJA2T_18328.
- Succinate semialdehyde => Succinate. Succinate semialdehyde + NADP+ + H2O <=> Succinate + NADPH + H+ (R00714, EC 1.2.1.16, 1.2.1.79). Catalysed by succinate-semialdehyde dehydrogenase / glutarate-semialdehyde dehydrogenase: RBXJA2T_18328.
- Nicotinate D-ribonucleotide <=> Nicotinate. Nicotinate D-ribonucleotide + Diphosphate + ADP + Orthophosphate <=> Nicotinate + 5-Phospho-alpha-D-ribose 1-diphosphate + ATP + H2O + H+ (R01724, EC 6.3.4.21). Catalysed by nicotinate phosphoribosyltransferase: RBXJA2T_18773.
- Nicotinate D-ribonucleotide => Nicotinate D-ribonucleoside. Nicotinate D-ribonucleotide + H2O <=> Nicotinate D-ribonucleoside + Orthophosphate (R03346, EC 3.1.3.5). Catalysed by 5'-nucleotidase: RBXJA2T_04673, RBXJA2T_17142; 5'/3'-nucleotidase: surE (RBXJA2T_09622); 5'-nucleotidase / UDP-sugar diphosphatase: RBXJA2T_01295.
- Nicotinate D-ribonucleoside <=> Nicotinate. Nicotinate D-ribonucleoside + Orthophosphate <=> Nicotinate + alpha-D-Ribose 1-phosphate + H+ (R02295, EC 2.4.2.1). Catalysed by purine-nucleoside phosphorylase: RBXJA2T_04698.
- Nicotinamide D-ribonucleotide <=> NAD+. ATP + Nicotinamide D-ribonucleotide <=> Diphosphate + NAD+ (R00137, EC 2.7.7.18). Catalysed by nicotinate-nucleotide adenylyltransferase: RBXJA2T_00250.
- NAD+ => NADP+. ATP + NAD+ <=> ADP + NADP+ (R00104, EC 2.7.1.23). Catalysed by NAD+ kinase: ppnK (RBXJA2T_15578).
- NAD+ => Nicotinamide. NAD+ + Histone N6-acetyl-L-lysine + H2O <=> Nicotinamide + Histone-L-lysine + O-Acetyl-ADP-ribose + H+ (R10633, EC 2.3.1.286). Catalysed by NAD-dependent protein deacetylase/lipoamidase: RBXJA2T_00889.
- NAD+ => Nicotinamide. NAD+ + Protein N6-acetyl-L-lysine + H2O <=> Nicotinamide + Protein lysine + O-Acetyl-ADP-ribose + H+ (R10634, EC 2.3.1.286). Catalysed by NAD-dependent protein deacetylase/lipoamidase: RBXJA2T_00889.
- NAD+ <=> NADP+. NADPH + NAD+ + H+ <=> NADP+ + NADH + H+ (R13176, EC 7.1.1.1). Catalysed by proton-translocating NAD(P)+ transhydrogenase subunit alpha: RBXJA2T_13304, RBXJA2T_13309; proton-translocating NAD(P)+ transhydrogenase subunit beta: RBXJA2T_13299.
- Nicotinamide D-ribonucleotide => Nicotinate D-ribonucleotide. Nicotinamide D-ribonucleotide + H2O <=> Nicotinate D-ribonucleotide + Ammonia (R02322, EC 3.5.1.42). Catalysed by nicotinamide-nucleotide amidase: RBXJA2T_02857.
- Nicotinamide D-ribonucleotide => Nicotinamide-beta-riboside. Nicotinamide D-ribonucleotide + H2O <=> Nicotinamide-beta-riboside + Orthophosphate (R02323, EC 3.1.3.5). Catalysed by 5'-nucleotidase: RBXJA2T_04673, RBXJA2T_17142; 5'/3'-nucleotidase: surE; 5'-nucleotidase / UDP-sugar diphosphatase: RBXJA2T_01295.
- Nicotinamide-beta-riboside <=> Nicotinamide. Nicotinamide-beta-riboside + Orthophosphate <=> Nicotinamide + alpha-D-Ribose 1-phosphate (R02294, EC 2.4.2.1). Catalysed by purine-nucleoside phosphorylase: RBXJA2T_04698.

## Compounds on the reference map, across all species
NAD+; NADP+; Pyruvate; Succinate; L-Aspartate; Glycerone phosphate; Fumarate; Nicotinamide; Propanoate; Succinate semialdehyde; Nicotinate; 4-Aminobutanoate; Nicotinamide D-ribonucleotide; Nicotine; Deamino-NAD+; 2,3-Dimethylmaleate; 6-Hydroxynicotinate; (S)-6-Hydroxynicotine; 2,5-Dihydroxypyridine; Nicotinate D-ribonucleotide; 6-Hydroxypseudooxynicotine; Maleic acid; Maleamate; Methylitaconate; 1-Methylnicotinamide; 2-Methyleneglutarate; (R)-6-Hydroxynicotine; 2,6-Dihydroxypyridine; Nicotinamide-beta-riboside; 2,3,6-Trihydroxypyridine; (2R,3S)-2,3-Dimethylmalate; Quinolinate; 6-Oxo-1,4,5,6-tetrahydronicotinate; Nicotinurate; Iminoaspartate; Nicotinate D-ribonucleoside; N1-Methyl-2-pyridone-5-carboxamide; N1-Methyl-4-pyridone-5-carboxamide; 1-Methylpyrrolinium; 2,6-Dihydroxynicotinate; 2,6-Dihydroxypseudooxynicotine; 4-Methylaminobutyrate; 2,6-Dihydroxy-N-methylmyosmine; Blue pigment; 2-Formylglutarate; (R)-Nicotine; (S)-2-(Hydroxymethyl)glutarate; N-Formylmaleamic acid; 4-Oxo-1-(3-pyridyl)-1-butanone; 3-Succinoylpyridine; 6-Hydroxy-3-succinoylpyridine; Pseudooxynicotine; 3,3'-Bipyridine-2,2',5,5',6,6'-hexol; N-Methylmyosmine; 5-(6-Hydroxypyridin-3-yl)-1-methyl-3,4-dihydro-2H-pyrrol-1-ium

The pathway described above: Nicotinate and nicotinamide metabolism - Rubrivivax benzoatilyticus
KEGG pathway rbn00760
Class: Metabolism > Metabolism of cofactors and vitamins

## Modules complete in this genome
- NAD biosynthesis, aspartate => quinolinate => NAD (M00115)

## Related pathways
- Citrate cycle (TCA cycle); Alanine, aspartate and glutamate metabolism; Tryptophan metabolism; Pyruvate metabolism; C5-Branched dibasic acid metabolism
